Organism: Actibacterium naphthalenivorans. Proteins placed by automatic annotation (unreviewed entries).

Member: 3-deoxy-8-phosphooctulonate synthase (EC 2.5.1.55). Genes: kdsA (GGR17_002260, A0A840C922)
  D-arabinose 5-phosphate + phosphoenolpyruvate + H2O = 3-deoxy-alpha-D-manno-2-octulosonate-8-phosphate + phosphate [RHEA:14053]

Pathway: lipopolysaccharide biosynthesis (bacterial outer membrane biogenesis) in Actibacterium naphthalenivorans.
